UDP-alpha-D-glucuronate biosynthesis in Rhodotorula toruloides NP11

Class: Nucleotide-sugar biosynthesis. Proteins placed by automatic annotation (unreviewed entries).

Sub-pathway: UDP-alpha-D-glucuronate from UDP-alpha-D-glucose
Step 1 of 1: UDP-glucose 6-dehydrogenase (EC 1.1.1.22). Genes: RHTO_00749 (M7WX81)
  UDP-alpha-D-glucose + 2 NAD(+) + H2O = UDP-alpha-D-glucuronate + 2 NADH + 3 H(+) [RHEA:23596]
